RNA processing > pre-mRNA splicing > U2-type-intron-specific major spliceosome > U5 small nuclear ribonucleoprotein particle (snRNP) > protein factor (SNU114/U5-116kDa)
Populus trichocarpa, MapMan bin assignment (PLAZA 5.0)

Identifier: 16.2.1.4.2
Parent bin: RNA processing > pre-mRNA splicing > U2-type-intron-specific major spliceosome > U5 small nuclear ribonucleoprotein particle (snRNP)

Genes assigned to this bin (2):
- LOC7455653 (110 kDa U5 small nuclear ribonucleoprotein component CLO-like)
- LOC7489480 (110 kDa U5 small nuclear ribonucleoprotein component CLO)
